Propanoate degradation in Paraglaciecola mesophila

Class: Organic acid metabolism. Proteins placed by automatic annotation (unreviewed entries).

Member: aconitate hydratase (EC 4.2.1.3); 2-methylisocitrate dehydratase (EC 4.2.1.99). Genes: FX988_03502 (A0A857JQ90)
  citrate = D-threo-isocitrate [RHEA:10336]
  (2S,3R)-3-hydroxybutane-1,2,3-tricarboxylate = 2-methyl-cis-aconitate + H2O [RHEA:17941]
Member: methylisocitrate lyase (EC 4.1.3.30). Genes: prpB (FX988_01271, A0A857JG89)
  (2S,3R)-3-hydroxybutane-1,2,3-tricarboxylate = pyruvate + succinate [RHEA:16809]
